Organism: Cucumis sativus L.
Source: MapMan bin assignment (PLAZA 5.0)

Lipid exporter (1):
CsaV3_1G007700

Wax lipid exporter (2):
CsaV3_6G039200, CsaV3_6G039210

Cuticular lipid exporter (1):
CsaV3_2G002520

Cuticular lipid transfer accessory factor (1):
CsaV3_5G030220

MapMan bin: Cell wall organisation > cutin and suberin > export
Identifier: 21.9.4
Parent bin: Cell wall organisation > cutin and suberin
Child terms with annotated genes: Cell wall organisation > cutin and suberin > export > suberin/cutin lipid exporter (DSO) (1); Cell wall organisation > cutin and suberin > export > wax lipid exporter (CER5) (2); Cell wall organisation > cutin and suberin > export > cuticular lipid exporter (PEC1) (1); Cell wall organisation > cutin and suberin > export > cuticular lipid transfer accessory factor (LTPG) (1)
